S-adenosylmethioninamine biosynthesis in Xenorhabdus cabanillasii

Class: Amine and polyamine biosynthesis. Proteins placed by automatic annotation (unreviewed entries).

Sub-pathway: S-adenosylmethioninamine from S-adenosyl-L-methionine
Step 1 of 1: adenosylmethionine decarboxylase (EC 4.1.1.50). Genes: speD (BDD26_0960, A0A3D9UA43)
  S-adenosyl-L-methionine + H(+) = S-adenosyl 3-(methylsulfanyl)propylamine + CO2 [RHEA:15981]
